Protein translocation > chloroplast > thylakoid tail-anchored protein insertion system > targeting factor (GET3B/C)
Chenopodium quinoa, MapMan bin assignment (MapMan store resource 546)

Identifier: 23.1.8.1
Parent bin: Protein translocation > chloroplast > thylakoid tail-anchored protein insertion system

Genes assigned to this bin (1):
- aur62043812-ra
